Terpenoid backbone biosynthesis - Burkholderia pyrrocinia
KEGG pathway bpyr00900
Organism: Burkholderia pyrrocinia (Prokaryotes > Bacteria > Betaproteobacteria > Burkholderia)
Genes are placed on KEGG's reference pathway by orthology. The organism may not use every step.
Class: Metabolism > Metabolism of terpenoids and polyketides

C5 isoprenoid biosynthesis, non-mevalonate pathway (module M00096, partly present):
1) D-Glyceraldehyde 3-phosphate + Pyruvate <=> 1-Deoxy-D-xylulose 5-phosphate. Pyruvate + D-Glyceraldehyde 3-phosphate <=> 1-Deoxy-D-xylulose 5-phosphate + CO2 (R05636, EC 2.2.1.7). Catalysed by 1-deoxy-D-xylulose-5-phosphate synthase: ABD05_17250.
2) 1-Deoxy-D-xylulose 5-phosphate => 2-C-Methyl-D-erythritol 4-phosphate. 2-C-Methyl-D-erythritol 4-phosphate + NADP+ <=> 1-Deoxy-D-xylulose 5-phosphate + NADPH + H+ (R05688, EC 1.1.1.267). Catalysed by 1-deoxy-D-xylulose-5-phosphate reductoisomerase: ABD05_16260.
3) 2-C-Methyl-D-erythritol 4-phosphate => 4-(Cytidine 5'-diphospho)-2-C-methyl-D-erythritol. 2-C-Methyl-D-erythritol 4-phosphate + CTP <=> 4-(Cytidine 5'-diphospho)-2-C-methyl-D-erythritol + Diphosphate (R05633, EC 2.7.7.60). Catalysed by 2-C-methyl-D-erythritol 4-phosphate cytidylyltransferase: ABD05_15925.
4) 4-(Cytidine 5'-diphospho)-2-C-methyl-D-erythritol => 2-Phospho-4-(cytidine 5'-diphospho)-2-C-methyl-D-erythritol. 4-(Cytidine 5'-diphospho)-2-C-methyl-D-erythritol + ATP <=> 2-Phospho-4-(cytidine 5'-diphospho)-2-C-methyl-D-erythritol + ADP (R05634, EC 2.7.1.148). Catalysed by 4-diphosphocytidyl-2-C-methyl-D-erythritol kinase: ipk (ABD05_04040).
5) 2-Phospho-4-(cytidine 5'-diphospho)-2-C-methyl-D-erythritol => 2-C-Methyl-D-erythritol 2,4-cyclodiphosphate. 2-Phospho-4-(cytidine 5'-diphospho)-2-C-methyl-D-erythritol <=> 2-C-Methyl-D-erythritol 2,4-cyclodiphosphate + CMP (R05637, EC 4.6.1.12). Catalysed by 2-C-methyl-D-erythritol 2,4-cyclodiphosphate synthase: ABD05_15920.
6) 2-C-Methyl-D-erythritol 2,4-cyclodiphosphate => 1-Hydroxy-2-methyl-2-butenyl 4-diphosphate. 2-C-Methyl-D-erythritol 2,4-cyclodiphosphate + 2 Reduced ferredoxin <=> 1-Hydroxy-2-methyl-2-butenyl 4-diphosphate + H2O + 2 Oxidized ferredoxin (R08689, EC 1.17.7.1). Catalysed by (E)-4-hydroxy-3-methylbut-2-enyl-diphosphate synthase: ispG (ABD05_15240). Alternatively: 1-Hydroxy-2-methyl-2-butenyl 4-diphosphate + H2O + Oxidized flavodoxin <=> 2-C-Methyl-D-erythritol 2,4-cyclodiphosphate + Reduced flavodoxin (R10859, EC 1.17.7.3). Catalysed by (E)-4-hydroxy-3-methylbut-2-enyl-diphosphate synthase: ispG.
7) 1-Hydroxy-2-methyl-2-butenyl 4-diphosphate => Isopentenyl diphosphate. 1-Hydroxy-2-methyl-2-butenyl 4-diphosphate + 2 Reduced ferredoxin + 2 H+ <=> Isopentenyl diphosphate + 2 Oxidized ferredoxin + H2O (R05884, EC 1.17.7.4). Catalysed by 4-hydroxy-3-methylbut-2-en-1-yl diphosphate reductase: ispH (ABD05_02545), ABD05_22020.
8) Isopentenyl diphosphate <=> Dimethylallyl diphosphate. Reaction R01123. No gene is listed for this step.

C10-C20 isoprenoid biosynthesis, bacteria (module M00364, partly present):
1) Dimethylallyl diphosphate + Isopentenyl diphosphate => Geranyl diphosphate. Dimethylallyl diphosphate + Isopentenyl diphosphate <=> Diphosphate + Geranyl diphosphate (R01658, EC 2.5.1.1). Catalysed by farnesyl diphosphate synthase: ABD05_17255.
2) Geranyl diphosphate + Isopentenyl diphosphate => trans,trans-Farnesyl diphosphate. Geranyl diphosphate + Isopentenyl diphosphate <=> Diphosphate + trans,trans-Farnesyl diphosphate (R02003, EC 2.5.1.10). Catalysed by farnesyl diphosphate synthase: ABD05_17255.
3) trans,trans-Farnesyl diphosphate + Isopentenyl diphosphate => Geranylgeranyl diphosphate. Reaction R02061. No gene is listed for this step.

Further reactions:
Acetyl-CoA <=> Acetoacetyl-CoA. 2 Acetyl-CoA <=> CoA + Acetoacetyl-CoA (R00238, EC 2.3.1.16, 2.3.1.9). Catalysed by acetyl-CoA C-acetyltransferase: ABD05_03895, ABD05_15085, ABD05_15130, ABD05_28520, ABD05_31260, ABD05_34715, ABD05_15715, ABD05_27755.
trans-Anhydromevalonate 5-phosphate => Isopentenyl phosphate. trans-Anhydromevalonate 5-phosphate <=> Isopentenyl phosphate + CO2 (R12895, EC 4.1.1.126). Catalysed by flavin prenyltransferase: ABD05_08115.
1-Hydroxy-2-methyl-2-butenyl 4-diphosphate => Dimethylallyl diphosphate. Dimethylallyl diphosphate + 2 Oxidized ferredoxin + H2O <=> 1-Hydroxy-2-methyl-2-butenyl 4-diphosphate + 2 Reduced ferredoxin + 2 H+ (R08210, EC 1.17.7.4). Catalysed by 4-hydroxy-3-methylbut-2-en-1-yl diphosphate reductase: ispH, ABD05_22020.
trans,trans-Farnesyl diphosphate => di-trans,poly-cis-Undecaprenyl diphosphate. trans,trans-Farnesyl diphosphate + 8 Isopentenyl diphosphate <=> di-trans,poly-cis-Undecaprenyl diphosphate + 8 Diphosphate (R06447, EC 2.5.1.31). Catalysed by undecaprenyl diphosphate synthase: ABD05_16270.
trans,trans-Farnesyl diphosphate => all-trans-Octaprenyl diphosphate. trans,trans-Farnesyl diphosphate + 5 Isopentenyl diphosphate <=> all-trans-Octaprenyl diphosphate + 5 Diphosphate (R09248, EC 2.5.1.90). Catalysed by octaprenyl-diphosphate synthase: ABD05_08500.
S-Farnesyl protein => Protein C-terminal S-farnesyl-L-cysteine. S-Farnesyl protein + H2O <=> Protein C-terminal S-farnesyl-L-cysteine + Peptide (R09845, EC 3.4.24.84). Catalysed by STE24 endopeptidase: ABD05_11000.
